MapMan bin: Phytohormone action > auxin > perception and signal transduction
Species: Musa acuminata
Database: MapMan bin assignment (PLAZA 5.0)
Identifier: 11.2.2
Parent bin: Phytohormone action > auxin
Child terms with annotated genes: Phytohormone action > auxin > perception and signal transduction > substrate adaptor of SCF ubiquitin ligase (TIR1/AFB) (11); Phytohormone action > auxin > perception and signal transduction > transcriptional repressor (IAA/AUX) (49); Phytohormone action > auxin > perception and signal transduction > transcriptional co-repressor (TPL/TPR) (12); Phytohormone action > auxin > perception and signal transduction > signal mediator (ARF7/ARF19) (7)

Phytohormone action > auxin > perception and signal transduction > substrate adaptor of SCF ubiquitin ligase (TIR1/AFB) (11):
Ma05_g18010, Ma05_g05260, Ma06_g18000, Ma03_g25110, Ma05_g29320, Ma07_g11570, Ma06_g09630, Ma10_g12200, Ma06_g21830, Ma09_g01090, Ma03_g06650

Phytohormone action > auxin > perception and signal transduction > transcriptional repressor (IAA/AUX) (49):
Ma02_g06210, Ma02_g11090, Ma02_g14470, Ma02_g17110, Ma03_g03200, Ma03_g15770, Ma03_g16590, Ma04_g05240, Ma04_g08940, Ma04_g27630, Ma04_g27640, Ma04_g29070, Ma04_g29080, Ma05_g03000, Ma05_g08990, Ma06_g05450, Ma06_g28450, Ma06_g30840, Ma07_g03190, Ma07_g10720, Ma07_g13110, Ma07_g13570, Ma07_g15990, Ma07_g26620, Ma08_g19190,
Ma08_g20370, Ma08_g20380, Ma08_g30290, Ma09_g02940, Ma09_g06110, Ma09_g08030, Ma09_g10320, Ma09_g10330, Ma09_g16090, Ma09_g20330, Ma09_g24780, Ma09_g26000, Ma09_g27550, Ma09_g27560, Ma10_g00600, Ma10_g07720, Ma10_g09710, Ma10_g15080, Ma10_g21330, Ma10_g22140, Ma10_g23530, Ma10_g26250, Ma11_g02200, Ma11_g06370

Phytohormone action > auxin > perception and signal transduction > transcriptional co-repressor (TPL/TPR) (12):
Ma01_g01500, Ma01_g08850, Ma02_g01710, Ma03_g14130, Ma04_g04600, Ma04_g05700, Ma04_g09920, Ma04_g11560, Ma04_g12340, Ma06_g23160, Ma06_g38360, Ma11_g05110

Phytohormone action > auxin > perception and signal transduction > signal mediator (ARF7/ARF19) (7):
Ma03_g05350, Ma03_g09970, Ma05_g04740, Ma06_g03440, Ma08_g24600, Ma09_g13560, Ma09_g17570
